Organism: Hevea brasiliensis. Proteins placed by automatic annotation (unreviewed entries).

Sub-pathway: 2-amino-4-hydroxy-6-hydroxymethyl-7,8-dihydropteridine diphosphate from 7,8-dihydroneopterin triphosphate
Step 3 of 4: dihydroneopterin aldolase (EC 4.1.2.25). Genes: GH714_037372 (A0A6A6KMT6)
  7,8-dihydroneopterin = 6-hydroxymethyl-7,8-dihydropterin + glycolaldehyde [RHEA:10540]

Sub-pathway: 4-aminobenzoate from chorismate
Step 1 of 2: aminodeoxychorismate synthase (EC 2.6.1.85). Genes: GH714_034037 (A0A6A6L853), GH714_008794 (A0A6A6MXA7), GH714_008851 (A0A6A6MYK7)
  chorismate + L-glutamine = 4-amino-4-deoxychorismate + L-glutamate [RHEA:11672]

Sub-pathway: 7,8-dihydrofolate from 2-amino-4-hydroxy-6-hydroxymethyl-7,8-dihydropteridine diphosphate and 4-aminobenzoate
Step 1 of 2: dihydropteroate synthase (EC 2.5.1.15); 2-amino-4-hydroxy-6-hydroxymethyldihydropteridine diphosphokinase (EC 2.7.6.3). Genes: GH714_014414 (A0A6A6N479)
  (7,8-dihydropterin-6-yl)methyl diphosphate + 4-aminobenzoate = 7,8-dihydropteroate + diphosphate [RHEA:19949]
  6-hydroxymethyl-7,8-dihydropterin + ATP = (7,8-dihydropterin-6-yl)methyl diphosphate + AMP + H(+) [RHEA:11412]

Sub-pathway: 5,6,7,8-tetrahydrofolate from 7,8-dihydrofolate
Step 1 of 1: dihydrofolate reductase (EC 1.5.1.3); thymidylate synthase (EC 2.1.1.45). Genes: GH714_030069 (A0A6A6LKC0), GH714_031746 (A0A6A6NDJ9), GH714_031726 (A0A6A6NDV9)
  (6S)-5,6,7,8-tetrahydrofolate + NADP(+) = 7,8-dihydrofolate + NADPH + H(+) [RHEA:15009]
  dUMP + (6R)-5,10-methylene-5,6,7,8-tetrahydrofolate = 7,8-dihydrofolate + dTMP [RHEA:12104]

Not placed at a step:
Other members. Genes: GH714_008134 (A0A6A6LWE4), GH714_006232 (A0A6A6MBZ3), GH714_014338 (A0A6A6N0P0)

Pathway: tetrahydrofolate biosynthesis (cofactor biosynthesis) in Hevea brasiliensis.
